One subsystem of EMBL GEMs Propionibacterium cyclohexanicum DSM 16859, a genome-scale metabolic model of Propionibacterium cyclohexanicum DSM 16859: 8 reactions and 8 genes.
The model file names no subsystems; reactions are grouped by the subsystem or pathway that their identifiers have in BiGG, VMH, KEGG or MetaCyc, so a group may be only a fragment of its pathway.

reaction | equation | compartment | EC | gene rule | PMID
D-serine dehydrogenase | NADP+ + D-Serine ⇌ 2-Aminomalonate semialdehyde + H+ + NADPH | cytosol | - | WP_091970035.1 | -
L-serine dehydrogenase | NADP+ + L-Serine ⇌ 2-Aminomalonate semialdehyde + H+ + NADPH | cytosol | 1.1.1.276 | WP_091969559.1 or WP_091970035.1 | -
Glycerate kinase | ATP + (R)-Glycerate → D-Glycerate 2-phosphate + ADP + H+ | cytosol | 2.7.1.31 | WP_091971581.1 | -
Phosphoglycerate dehydrogenase | 3-Phospho-D-glycerate + NAD+ → 3-Phosphohydroxypyruvate + H+ + NADH | cytosol | 1.1.1.95 | WP_091968120.1 | -
Phosphoserine transaminase | 3-Phosphohydroxypyruvate + L-Glutamate → 2-Oxoglutarate + O-Phospho-L-serine | cytosol | 2.6.1.52 | WP_091971170.1 | -
Phosphoserine phosphatase (L-serine) | H2O + O-Phospho-L-serine → Phosphate + L-Serine | cytosol | 3.1.3.3 | WP_091967224.1 or WP_091970378.1 | -
Glycine hydroxymethyltransferase, reversible | L-Serine + 5,6,7,8-Tetrahydrofolate ⇌ Glycine + H2O + 5,10-Methylenetetrahydrofolate | cytosol | 2.1.2.1 | WP_091970054.1 | -
Glycine C-acetyltransferase | Acetyl-CoA + Glycine ⇌ L-2-Amino-3-oxobutanoate + CoA | cytosol | 2.3.1.37 | - | -

Subsystem: Glycine and Serine Metabolism